nucleobase ascorbate transport I

Organism: Zea mays CML247
Source: MaizeGDB_E2P2_CML247 E2P2 pathway table (computationally predicted pathway/genome database)

Identifier: PWY-6237
Pathway class: Transport
References: PMID 11283348, 8721750

Summary (from the reference record of this pathway):
Nucleobase derivatives play important roles in cell energization, senescence, and defense reactions. Nucelobase metabolism is compartmentalized extensively and that suggests that several nucleobase transporters with distinct specificities function in different membranes. The Atpup1 gene was identified from Arabidopsis thaliana. Atpup1 was shown to be a a purine transporter by complementation tests in yeast mutants. Nucleobase transporters have been reported in microbes and fungi and belong to NAT family (nucleobase ascorbate transporters. In Zea mays 13 genes have been identified. Leaf permease 1 is a NAT gene known to play a physiological role in chloroplast development and membrane integrity of Zea mays [PMID 8721750]. It transports uric acid–xanthine with high efficiency [PMID 11283348].

Reaction steps:
1. urate + H+ => urate + H+ (TRANS-RXN-207; transport across a membrane, sides not stored in this copy)
   no enzyme is linked to this step in the database
2. urate + NADH + H+ <=> xanthine + NAD+ + H2O (EC 1.17.1.4; RXN0-901)
   enzyme: xanthine dehydrogenase, encoded by Zm00023ab021630
3. xanthine + H+ => xanthine + H+ (TRANS-RXN-206; transport across a membrane, sides not stored in this copy)
   no enzyme is linked to this step in the database

Genes (1): Zm00023ab021630
